Organism: Aristophania vespae DM15PD, genome GCF_022459015.1 (Alphaproteobacteria); 2 of 3 orthologous groups of one pathway present.

- LipA, Lipoate synthase (COG0320; EC 2.8.1.8): DM15PD_RS08945 (WP_160618548.1, 323 aa)
- LipB, Lipoate-protein ligase B (COG0321; EC 2.3.1.181): DM15PD_RS01605 (WP_160618755.1, 225 aa)
Not found in this genome: LplA (COG0095)

Pathway or system: Lipoate biosynthesis.
